A KEGG organism pathway
Organism: Thermodesulfobacterium commune (Prokaryotes > Bacteria > Thermodesulfobacteriota > Thermodesulfobacterium)
The steps and any description are KEGG's general ones. This genome's genes are matched to them by orthology.

Reaction sequence 1 (genes listed for only part of it):
1) UDP-N-acetyl-alpha-D-glucosamine => UDP-3-O-(3-hydroxytetradecanoyl)-N-acetylglucosamine. (3R)-3-Hydroxytetradecanoyl-[acyl-carrier protein] + UDP-N-acetyl-alpha-D-glucosamine <=> Acyl-carrier protein + UDP-3-O-(3-hydroxytetradecanoyl)-N-acetylglucosamine (R04567, EC 2.3.1.129). Catalysed by UDP-N-acetylglucosamine acyltransferase: HL41_04975.
2) UDP-3-O-(3-hydroxytetradecanoyl)-N-acetylglucosamine => UDP-3-O-(3-hydroxytetradecanoyl)-D-glucosamine. Reaction R04587. No gene is listed for this step.
3) UDP-3-O-(3-hydroxytetradecanoyl)-D-glucosamine => UDP-2,3-bis(3-hydroxytetradecanoyl)glucosamine. UDP-3-O-(3-hydroxytetradecanoyl)-D-glucosamine + (3R)-3-Hydroxytetradecanoyl-[acyl-carrier protein] <=> UDP-2,3-bis(3-hydroxytetradecanoyl)glucosamine + Acyl-carrier protein (R04550, EC 2.3.1.191). Catalysed by UDP-3-O-[3-hydroxymyristoyl] glucosamine N-acyltransferase: HL41_03440.
4) UDP-2,3-bis(3-hydroxytetradecanoyl)glucosamine => Lipid X. UDP-2,3-bis(3-hydroxytetradecanoyl)glucosamine + H2O <=> UMP + Lipid X (R04549, EC 3.6.1.54). Catalysed by UDP-2,3-diacylglucosamine hydrolase: HL41_04970.
5) UDP-2,3-bis(3-hydroxytetradecanoyl)glucosamine + Lipid X => Lipid A disaccharide. UDP-2,3-bis(3-hydroxytetradecanoyl)glucosamine + Lipid X <=> UDP + Lipid A disaccharide (R04606, EC 2.4.1.182). Catalysed by lipid-A-disaccharide synthase: HL41_04960.
6) Lipid A disaccharide => 2,3,2'3'-Tetrakis(3-hydroxytetradecanoyl)-D-glucosaminyl-1,6-beta-D-glucosamine 1,4'-bisphosphate. ATP + Lipid A disaccharide <=> ADP + 2,3,2'3'-Tetrakis(3-hydroxytetradecanoyl)-D-glucosaminyl-1,6-beta-D-glucosamine 1,4'-bisphosphate (R04657, EC 2.7.1.130). Catalysed by tetraacyldisaccharide 4'-kinase: HL41_04545.
7) 2,3,2'3'-Tetrakis(3-hydroxytetradecanoyl)-D-glucosaminyl-1,6-beta-D-glucosamine 1,4'-bisphosphate => 3-Deoxy-D-manno-octulosonyl-lipid IV(A). 2,3,2'3'-Tetrakis(3-hydroxytetradecanoyl)-D-glucosaminyl-1,6-beta-D-glucosamine 1,4'-bisphosphate + CMP-3-deoxy-D-manno-octulosonate <=> 3-Deoxy-D-manno-octulosonyl-lipid IV(A) + CMP (R04658, EC 2.4.99.12). Catalysed by 3-deoxy-D-manno-octulosonic-acid transferase: HL41_02660.
8) 3-Deoxy-D-manno-octulosonyl-lipid IV(A) => KDO2-lipid IVA. 3-Deoxy-D-manno-octulosonyl-lipid IV(A) + CMP-3-deoxy-D-manno-octulosonate <=> KDO2-lipid IVA + CMP (R05074, EC 2.4.99.13). Catalysed by 3-deoxy-D-manno-octulosonic-acid transferase: HL41_02660.
9) KDO2-lipid IVA => Lauroyl-KDO2-lipid IV(A). Reaction R05146. No gene is listed for this step.
10) Lauroyl-KDO2-lipid IV(A) => KDO2-lipid A. Reaction R05075. No gene is listed for this step.

Further reactions:
- 3-Deoxy-D-manno-octulosonyl-lipid IV(A) + CMP-3-deoxy-D-manno-octulosonate <=> Di[3-deoxy-D-manno-octulosonyl]-lipid IV(A) + CMP (R06285, EC 2.4.99.13). Catalysed by 3-deoxy-D-manno-octulosonic-acid transferase: HL41_02660.

Other genes on the map:
- HL41_04435: hypothetical protein [K02841; EC 2.4.99.23]
- HL41_06260: hypothetical protein [K02843; EC 2.4.99.24]

The pathway described above: Lipopolysaccharide biosynthesis - Thermodesulfobacterium commune
KEGG pathway tcm00540
Class: Metabolism > Glycan biosynthesis and metabolism

Lipopolysaccharide (LPS) is the major component of the outer membrane of Gram-negative bacteria consisting of three domains: a hydrophobic anchor called lipid A, a non-repeating core oligosaccharide (OS) and a repetitive glycan polymer called O-antigen or O-polysaccharide (O-PS). The enzymes for the biosynthesis of lipid A are well conserved among Gram-negative bacterial species. The core OS connecting lipid A with O-antigen is divided into inner and outer parts. Five core types, K-12 and R1-R4, are identified in Escherichia coli, with the common inner part composed of Kdo (ketodeoxyoctulosonic acid) and Hep (heptose) residues and the outer part made of various sugar residues. O-antigen is the most variable part used for serotyping of pathogenic Escherichia coli, where about 170 types are known. All three domains are involved in toxicity, pathogenicity, antimicrobial resistance and other activities.
